D-ribose degradation in Limosilactobacillus ingluviei

Class: Carbohydrate metabolism. Proteins placed by automatic annotation (unreviewed entries).

Sub-pathway: D-ribose 5-phosphate from beta-D-ribopyranose
Step 2 of 2: ribokinase (EC 2.7.1.15). Genes: rbsK (IV41_GL000499, A0A0R2GUZ5), rbsK (IV41_GL000446, A0A0R2H4H1)
  D-ribose + ATP = D-ribose 5-phosphate + ADP + H(+) [RHEA:13697]

Not placed at a step:
Member: tagatose-6-phosphate kinase (EC 2.7.1.144); deoxyribokinase (EC 2.7.1.229). Genes: deoK (IV41_GL000497, A0A0R2GYD5)
  D-tagatofuranose 6-phosphate + ATP = D-tagatofuranose 1,6-bisphosphate + ADP + H(+) [RHEA:12420]
  2-deoxy-D-ribose + ATP = 2-deoxy-D-ribose 5-phosphate + ADP + H(+) [RHEA:30871]
